Coenzyme metabolism > tetrahydrofolate metabolism > gamma-glutamyl hydrolase (GGH)
Beta vulgaris subsp. vulgaris, MapMan bin assignment (MapMan store resource 534)

Identifier: 7.5.8
Parent bin: Coenzyme metabolism > tetrahydrofolate metabolism

Genes assigned to this bin (1):
- bv4_085320_mnkx
